MapMan bin: Photosynthesis > photophosphorylation > chlororespiration > NADH dehydrogenase-like (NDH) complex > assembly and maintenance > assembly factor (CRR7)
Species: Brachypodium distachyon
Database: MapMan bin assignment (PLAZA 5.0)
Identifier: 1.1.8.1.6.6
Parent bin: Photosynthesis > photophosphorylation > chlororespiration > NADH dehydrogenase-like (NDH) complex > assembly and maintenance

Genes assigned to this bin (1):
- Bradi2g50721
